glysoja_007911 targets
Glycine soja, PlantRegMap

Method: promoter motif matches that lie in conserved elements or pass the FunTFBS conservation filter

Targets with a functional binding site (FunTFBS) (14):
glysoja_006936, glysoja_007985, glysoja_015837, glysoja_017658, glysoja_019610, glysoja_020225, glysoja_024971, glysoja_026181, glysoja_026337, glysoja_029316, glysoja_035975, glysoja_040879, glysoja_043920, glysoja_044630

Targets with a motif in a conserved element (24):
glysoja_037807, glysoja_004812, glysoja_033922, glysoja_020499, glysoja_029617, glysoja_047907, glysoja_009407, glysoja_007407, glysoja_016593, glysoja_045632, glysoja_019951, glysoja_041250, glysoja_030405, glysoja_043833, glysoja_022495, glysoja_015993, glysoja_037652, glysoja_033156, glysoja_037400, glysoja_033676, glysoja_033671, glysoja_001885, glysoja_042738, glysoja_007327
